# Aeromonas salmonicida subsp. masoucida RFAS1

Carbohydrate-active enzymes of this genome, by CAZy family (locus or protein name [GenBank protein]).
Taxonomy ID: 197700
Lineage: cellular organisms; Bacteria; Pseudomonadati; Pseudomonadota; Gammaproteobacteria; Aeromonadales; Aeromonadaceae; Aeromonas; Aeromonas salmonicida
Glycoside Hydrolases (GH) in 47 proteins; GlycosylTransferases (GT) in 33 proteins; Carbohydrate Esterases (CE) in 4 proteins; Auxiliary Activitys (AA) in 1 proteins; Carbohydrate-Binding Modules (CBM) in 14 proteins

GH1
  BHG40_14185 [ATD38943.1]
  BHG40_06800 [ATD37688.1]
GH2
  BHG40_03195 (LacZ) [ATD37078.1]
GH3
  BHG40_12355 [ATD38638.1]
GH4
  BHG40_04545 [ATD37299.1]
GH9
  BHG40_19150 [ATD39805.1]
GH13
  BHG40_18630 [ATD39717.1]
  BHG40_01345 [ATD36759.1]
  BHG40_19235 [ATD39821.1]
  BHG40_20765 [ATD40083.1]
  BHG40_06835 [ATD37695.1]
GH20
  BHG40_18290 [ATD39657.1]
  BHG40_18225 [ATD39645.1]
  BHG40_19160 [ATD39807.1]
GH23
  BHG40_22310 [ATD40592.1]
  BHG40_06960 [ATD40409.1]
  BHG40_18075 [ATD40504.1]
  BHG40_02285 [ATD36925.1]
  BHG40_17065 [ATD39439.1]
  BHG40_06320 [ATD40404.1]
GH23+CBM50+CBM50+CBM50
  BHG40_18050 [ATD39615.1]
GH24
  BHG40_13980 [ATD38909.1]
GH32
  BHG40_10145 [ATD40429.1]
GH36
  BHG40_13065 [ATD38757.1]
GH42
  BHG40_13250 (fragment) [ATD38787.1]
GH53
  BHG40_13185 [ATD38777.1]
  BHG40_13180 [ATD38776.1]
  BHG40_13245 [ATD38786.1]
GH73
  BHG40_11480 [ATD38492.1]
GH77
  BHG40_08255 [ATD37939.1]
GH84
  BHG40_10625 [ATD38347.1]
GH102
  BHG40_14605 [ATD39012.1]
GH103
  BHG40_18165 [ATD39633.1]
  BHG40_14390 [ATD38975.1]
  BHG40_21210 [ATD40162.1]
GHnc
  BHG40_07910 [ATD37885.1]
  BHG40_07460 [ATD37802.1]
  BHG40_15310 [ATD39135.1]
GT1
  BHG40_21320 [ATD40183.1]
  BHG40_09390 [ATD38136.1]
GT2
  BHG40_03580 [ATD40376.1]
  BHG40_20410 [ATD40028.1]
  BHG40_07490 [ATD40413.1]
  BHG40_09855 [ATD38220.1]
  BHG40_21885 [ATD40285.1]
  BHG40_07470 [ATD37804.1]
GT4+CE4
  BHG40_04830 [ATD37335.1]
GT4+GT2
  BHG40_11220 (fragment) [ATD38452.1]
GT5
  BHG40_06885 [ATD37700.1]
GT9
  BHG40_03585 [ATD37138.1]
  BHG40_03575 [ATD37137.1]
  BHG40_04845 [ATD37338.1]
  BHG40_04850 [ATD37339.1]
  BHG40_03885 [ATD40380.1]
GT19
  BHG40_19355 [ATD39843.1]
GT25
  BHG40_04840 [ATD37337.1]
GT28
  BHG40_06375 [ATD37615.1]
GT30
  BHG40_03570 [ATD37136.1]
GT35
  BHG40_13750 [ATD38873.1]
GT51
  BHG40_17425 [ATD40498.1]
  BHG40_20895 [ATD40103.1]
  BHG40_14360 [ATD38969.1]
  BHG40_08390 [ATD37965.1]
GT83
  BHG40_09840 [ATD38218.1]
GT84+GH189+GH94
  BHG40_19685 [ATD39903.1]
GT104
  BHG40_21070 [ATD40134.1]
GT119
  BHG40_06370 [ATD37614.1]
  BHG40_21205 [ATD40161.1]
GT121
  BHG40_04835 [ATD37336.1]
GTnc
  BHG40_20420 [ATD40030.1]
CE4+GH153
  BHG40_07485 [ATD37807.1]
CE9
  BHG40_18245 [ATD39648.1]
CE11
  BHG40_06400 [ATD37620.1]
AA10+CBM73
  BHG40_07445 [ATD37799.1]
CBM5+GH19+CBM73
  BHG40_09795 [ATD38210.1]
CBM34+GH13
  BHG40_05160 [ATD37394.1]
CBM48+GH13
  BHG40_08265 [ATD37941.1]
  BHG40_13930 [ATD38907.1]
  BHG40_08260 [ATD37940.1]
CBM50
  BHG40_09555 [ATD38167.1]
  BHG40_05425 [ATD37445.1]
CBM50+CBM50
  BHG40_09095 [ATD38085.1]
CBM73+GH18+CBM5
  BHG40_00175 [ATD36578.1]
CBMnc
  BHG40_07780 [ATD37860.1]